Organism: Anthoceros agrestis
Source: MapMan bin assignment (PLAZA 5.0)

Catalytic component CDKA (1):
AagrBONN_evm.TU.Sc2ySwM_228.1440

Catalytic component CDKB (1):
AagrBONN_evm.TU.Sc2ySwM_344.4850

Catalytic component CDKC (1):
AagrBONN_evm.TU.Sc2ySwM_368.1188

Catalytic component CDKD (1):
AagrBONN_evm.TU.Sc2ySwM_228.1705

Catalytic component CDKE (1):
AagrBONN_evm.TU.Sc2ySwM_344.250

Catalytic component CDKF (2):
AagrBONN_evm.TU.Sc2ySwM_344.4329 AagrBONN_evm.TU.Sc2ySwM_117.3496

Catalytic component CDKG (2):
AagrBONN_evm.TU.Sc2ySwM_368.1119, AagrBONN_evm.TU.Sc2ySwM_344.1893

Scaffolding component CKS (1):
AagrBONN_evm.TU.Sc2ySwM_117.701

MapMan bin: Cell cycle organisation > cell cycle control > cyclin-dependent regulation > cyclin-dependent protein kinase complex
Identifier: 13.1.1.2
Parent bin: Cell cycle organisation > cell cycle control > cyclin-dependent regulation
Child terms with annotated genes: Cell cycle organisation > cell cycle control > cyclin-dependent regulation > cyclin-dependent protein kinase complex > catalytic component CDKA (1); Cell cycle organisation > cell cycle control > cyclin-dependent regulation > cyclin-dependent protein kinase complex > catalytic component CDKB (1); Cell cycle organisation > cell cycle control > cyclin-dependent regulation > cyclin-dependent protein kinase complex > catalytic component CDKC (1); Cell cycle organisation > cell cycle control > cyclin-dependent regulation > cyclin-dependent protein kinase complex > catalytic component CDKD (1); Cell cycle organisation > cell cycle control > cyclin-dependent regulation > cyclin-dependent protein kinase complex > catalytic component CDKE (1); Cell cycle organisation > cell cycle control > cyclin-dependent regulation > cyclin-dependent protein kinase complex > catalytic component CDKF (2); Cell cycle organisation > cell cycle control > cyclin-dependent regulation > cyclin-dependent protein kinase complex > catalytic component CDKG (2); Cell cycle organisation > cell cycle control > cyclin-dependent regulation > cyclin-dependent protein kinase complex > scaffolding component CKS (1)
